Glycine, serine, alanine, and threonine metabolism in Sphingobium herbicidovorans MH
Subsystem of EMBL GEMs Sphingobium herbicidovorans MH, a genome-scale metabolic model of Sphingobium herbicidovorans MH. It holds 3 reactions and 3 genes.
The model file names no subsystems; reactions are grouped by the subsystem or pathway that their identifiers have in BiGG, VMH, KEGG or MetaCyc, so a group may be only a fragment of its pathway.

reaction | equation | compartment | EC | gene rule | PMID
HSDx | L-Homoserine + NAD+ <=> L-Aspartate 4-semialdehyde + H+ + NADH | cytosol | 1.1.1.3 | WP_037465463.1 | -
THRA2i: L-allo-Threonine Aldolase | L-Allo-threonine => Acetaldehyde + Glycine | cytosol | 4.1.2.5 | WP_037463028.1 or WP_037465343.1 | -
THRAi: Threonine aldolase | L-Threonine => Acetaldehyde + Glycine | cytosol | 4.1.2.5 | WP_037463028.1 or WP_037465343.1 | -